Sucrose metabolism in Companilactobacillus allii

Class: Glycan biosynthesis. Proteins placed by automatic annotation (unreviewed entries).

Other members. Genes: BTM29_02530 (A0A1P8Q0V8), BTM29_12030 (A0A1P8Q6F8)
